XMP biosynthesis via de novo pathway in Gallus gallus

Class: Purine metabolism. Proteins placed by automatic annotation (unreviewed entries).

Sub-pathway: XMP from IMP
Step 1 of 1: IMP dehydrogenase (EC 1.1.1.205). Genes: IMPDH (RCJMB04_1j11, Q5F4A4), RCJMB04_6c2 (Q5ZLI1)
  IMP + NAD(+) + H2O = XMP + NADH + H(+) [RHEA:11708]
